A KEGG organism pathway
Organism: Aristolochia californica (Eukaryotes > Plants > other Core angiosperms > Birthwort family)
Projected from a reference pathway through KEGG orthologs, so not all of it need apply to this organism.
Only part of this genome's gene assignments is listed here.

Reactions:
- Cadaverine => 5-Aminopentanal. Cadaverine + H2O + Oxygen <=> 5-Aminopentanal + Ammonia + Hydrogen peroxide (R06740, EC 1.4.3.21). Catalysed by primary-amine oxidase: 137946832, 137948295, 137954502, 137967107.
- Phenylpyruvate => Phenyllactate. Phenyllactate + NAD+ <=> Phenylpyruvate + NADH + H+ (R01370, EC 1.1.1.237). Catalysed by hydroxyphenylpyruvate reductase: 137945320.
- Phenylpyruvate => Phenyllactate. Phenyllactate + NADP+ <=> Phenylpyruvate + NADPH + H+ (R01371, EC 1.1.1.237). Catalysed by hydroxyphenylpyruvate reductase: 137945320.
- L-Phenylalanine <=> Phenylpyruvate. L-Phenylalanine + 2-Oxoglutarate <=> Phenylpyruvate + L-Glutamate (R00694, EC 2.6.1.1, 2.6.1.9). Catalysed by aspartate aminotransferase, chloroplastic: 137945457; histidinol-phosphate aminotransferase: 137955679; aspartate aminotransferase, cytoplasmic: 137950096; aspartate aminotransferase, mitochondrial: 137961962; bifunctional aspartate aminotransferase and glutamate/aspartate-prephenate aminotransferase: 137936519.
- N-Methylputrescine => 1-Methylpyrrolinium. N-Methylputrescine + Oxygen + H+ <=> 1-Methylpyrrolinium + Hydrogen peroxide + Ammonia (R04027, EC 1.4.3.21). Catalysed by primary-amine oxidase: 137946832, 137948295, 137954502, 137967107.
- Tropinone => Tropine. Tropine + NADP+ <=> Tropinone + NADPH + H+ (R02832, EC 1.1.1.206). Catalysed by tropinone reductase I: 137935123.

The pathway described above: Tropane, piperidine and pyridine alkaloid biosynthesis - Aristolochia californica
KEGG pathway acak00960
Class: Metabolism > Biosynthesis of other secondary metabolites
